Protein biosynthesis > organelle machinery > mitochondrial ribosome biogenesis > large ribosomal subunit proteome > component uL24m
Zea mays, MapMan bin assignment (MapMan store resource 537)

Identifier: 17.6.1.2.22
Parent bin: Protein biosynthesis > organelle machinery > mitochondrial ribosome biogenesis > large ribosomal subunit proteome

Genes assigned to this bin (1):
- LOC100274273 (50S ribosomal protein L24-like)
